Organism: Agrococcus carbonis. Proteins placed by automatic annotation (unreviewed entries).

Sub-pathway: L-tryptophan from chorismate
Step 2 of 5: anthranilate phosphoribosyltransferase (EC 2.4.2.18). Genes: trpD (SAMN04489719_0080, A0A1H1KUY3)
  N-(5-phospho-beta-D-ribosyl)anthranilate + diphosphate = 5-phospho-alpha-D-ribose 1-diphosphate + anthranilate [RHEA:11768]
Step 4 of 5: indole-3-glycerol-phosphate synthase (EC 4.1.1.48). Genes: trpC (SAMN04489719_0219, A0A1H1KYN4)
  1-(2-carboxyphenylamino)-1-deoxy-D-ribulose 5-phosphate + H(+) = (1S,2R)-1-C-(indol-3-yl)glycerol 3-phosphate + CO2 + H2O [RHEA:23476]
Step 5 of 5: tryptophan synthase (EC 4.2.1.20). Genes: trpA (SAMN04489719_0217, A0A1H1KY99), trpB (SAMN04489719_0218, A0A1H1KYB9)
  (1S,2R)-1-C-(indol-3-yl)glycerol 3-phosphate + L-serine = D-glyceraldehyde 3-phosphate + L-tryptophan + H2O [RHEA:10532]

Pathway: L-tryptophan biosynthesis (amino-acid biosynthesis) in Agrococcus carbonis.
